Organism: Fusarium fujikuroi IMI 58289. Proteins placed by automatic annotation (unreviewed entries).

Sub-pathway: (S)-malate from isocitrate
Step 2 of 2: malate synthase (EC 2.3.3.9). Genes: FFUJ_06213 (S0E5R9)
  glyoxylate + acetyl-CoA + H2O = (S)-malate + CoA + H(+) [RHEA:18181]

Pathway: glyoxylate cycle (carbohydrate metabolism) in Fusarium fujikuroi IMI 58289.
